gpc4
Organism: Danio rerio

Receptors in cell-cell communication lists:
ptprsa: listed by ConnectomeDB2025; inferred from the human pair; PMID 29934346
si:dkey-28o19.1: listed by ConnectomeDB2025; inferred from the human pair; PMID 23911103